One subsystem of EMBL GEMs Truepera radiovictrix DSM 17093, a genome-scale metabolic model of Truepera radiovictrix DSM 17093: 11 reactions and 8 genes.
The model file names no subsystems; reactions are grouped by the subsystem or pathway that their identifiers have in BiGG, VMH, KEGG or MetaCyc, so a group may be only a fragment of its pathway.

reaction | equation | compartment | EC | gene rule | PMID
Alkaline phosphatase  Dihydroneopterin | 2-Amino-4-hydroxy-6-(erythro-1,2,3-trihydroxypropyl)dihydropteridine triphosphate + 3 H2O => Dihydroneopterin + 2 H+ + 3 Phosphate | cytosol | 3.1.3.1 | WP_013177073.1 | -
Glycolaldehyde dehydrogenase | Glycolaldehyde + H2O + NAD+ => Glycolate + 2 H+ + NADH | cytosol | 1.2.1.21 | WP_013177346.1 | -
2-amino-4-hydroxy-6-hydroxymethyldihydropteridine diphosphokinase | ATP + 2 Amino 4 hydroxy 6 hydroxymethyl 7 8 dihydropteridine => AMP + H+ + 2 Amino 4 hydroxy 6 hydroxymethyl 7 8 dihydropteridine diphosphate | cytosol | - | WP_013177955.1 | -
Dihydropteroate synthase | 4-Aminobenzoate + 2 Amino 4 hydroxy 6 hydroxymethyl 7 8 dihydropteridine diphosphate => Dihydropteroate + Diphosphate | cytosol | 2.5.1.15 | WP_013177953.1 or WP_013177955.1 | -
Methylenetetrahydrofolate dehydrogenase (NADP) | 5,10-Methylenetetrahydrofolate + NADP+ <=> 5,10-Methenyltetrahydrofolate + NADPH | cytosol | 1.5.1.5 | WP_013177617.1 | -
Methenyltetrahydrofolate cyclohydrolase | H2O + 5,10-Methenyltetrahydrofolate <=> 10-Formyltetrahydrofolate + H+ | cytosol | 3.5.4.9 | WP_013177617.1 | -
Formyltetrahydrofolate deformylase | 10-Formyltetrahydrofolate + H2O => Formate + H+ + 5,6,7,8-Tetrahydrofolate | cytosol | 3.5.1.10 | WP_013177134.1 | -
Formate-tetrahydrofolate ligase | ATP + Formate + 5,6,7,8-Tetrahydrofolate => 10-Formyltetrahydrofolate + ADP + Phosphate | cytosol | 6.3.4.3 | WP_013177617.1 | -
Tetrahydrofolate aminomethyltransferase | H2O + 5,10-Methenyltetrahydrofolate => 5-Formyltetrahydrofolate + H+ | cytosol | 2.1.2.10 | WP_013176652.1 | -
5 formethyltetrahydrofolate cyclo ligase | 5-Formyltetrahydrofolate + ATP => ADP + 5,10-Methenyltetrahydrofolate + Phosphate | cytosol | 6.3.3.2 | WP_013176755.1 | -
Methylenetetrahydrofolate dehydrogenase  NAD | 5,10-Methylenetetrahydrofolate + NAD+ => 5,10-Methenyltetrahydrofolate + NADH | cytosol | 1.5.1.15 | WP_013177617.1 | -

Genes: WP_013177073.1, WP_013177953.1, WP_013177955.1, WP_013176755.1, WP_013177134.1, WP_013177617.1, WP_013177346.1, WP_013176652.1

Subsystem: Folate Metabolism